DTTP biosynthesis in Nitrosospira briensis

Class: Pyrimidine metabolism. Proteins placed by automatic annotation (unreviewed entries).

Member: thymidylate synthase (EC 2.1.1.45). Genes: thyA (SAMN05216386_2253, A0A1I5DA49)
  dUMP + (6R)-5,10-methylene-5,6,7,8-tetrahydrofolate = 7,8-dihydrofolate + dTMP [RHEA:12104]
